Nucleotide excision repair - Streptomyces caniscabiei
KEGG pathway scae03420
Organism: Streptomyces caniscabiei (Prokaryotes > Bacteria > Actinomycetota > Streptomyces)
Derived from the reference map by orthology, which does not show that the pathway is active here.
Class: Genetic Information Processing > Replication and repair

[Genes]
mfd (IHE65_26745): transcription-repair coupling factor [K03723; EC 5.6.2.4]
uvrA (IHE65_34190): excinuclease ABC subunit UvrA [K03701]
IHE65_04305: excinuclease ABC subunit UvrA [K03701]
uvrB (IHE65_34110): excinuclease ABC subunit UvrB [K03702]
uvrC (IHE65_34230): excinuclease ABC subunit UvrC [K03703]
IHE65_14410: ATP-dependent DNA helicase UvrD2 [K03657; EC 5.6.2.4]
IHE65_14430: ATP-dependent DNA helicase [K03657; EC 5.6.2.4]
pcrA (IHE65_16965): DNA helicase PcrA [K03657; EC 5.6.2.4]
IHE65_06575: ATP-dependent DNA helicase [K03657; EC 5.6.2.4]
polA (IHE65_33860): DNA polymerase I [K02335; EC 2.7.7.7]
ligA (IHE65_41650): NAD-dependent DNA ligase LigA [K01972; EC 6.5.1.2]
ligA (IHE65_12760): NAD-dependent DNA ligase LigA [K01972; EC 6.5.1.2]
IHE65_24890: DEAD/DEAH box helicase [K10843; EC 5.6.2.4]
